One subsystem of EMBL GEMs Thioclava atlantica 13D2W 2, a genome-scale metabolic model of Thioclava atlantica 13D2W 2: 7 reactions and 6 genes.
The model file names no subsystems; reactions are grouped by the subsystem or pathway that their identifiers have in BiGG, VMH, KEGG or MetaCyc, so a group may be only a fragment of its pathway.

1. Allantoinase, EC 3.5.2.5
   Allantoin + H2O -> Allantoate + H+  (cytosol)
   Genes: WP_038148007.1

2. L-glutamate ferredoxin oxidoreductase, EC 1.4.7.1
   2-Oxoglutarate + L-Glutamine + 2 H+ + 2 Reduced ferredoxin -> 2 L-Glutamate + 2 Oxidized ferredoxin  (cytosol)
   Genes: WP_038145638.1

3. GLYCL 2, EC 2.1.2.10
   CO2 + 5,10-Methylenetetrahydrofolate + NADH + Ammonium -> Glycine + NAD+ + 5,6,7,8-Tetrahydrofolate  (cytosol)
   Genes: WP_038147599.1

4. Carboxylic acid dissociation
   CO2 + H2O <-> Carbonic acid  (cytosol)
   Genes: WP_038142789.1

5. Nitric oxide dioxygenase, EC 1.14.12.17
   NADH + 2 Nitric oxide + 2 O2 -> H+ + NAD+ + 2 Nitrate  (cytosol)
   Genes: WP_038148729.1

6. Nitric oxide dioxygenase, EC 1.14.12.17
   NADPH + 2 Nitric oxide + 2 O2 -> H+ + NADP+ + 2 Nitrate  (cytosol)
   Genes: WP_038148729.1

7. Ureidoglycolate hydrolase, EC 3.5.3.19
   2 H+ + H2O + (-)-Ureidoglycolate -> CO2 + Glyoxylate + 2 Ammonium  (cytosol)
   Genes: WP_038148009.1

Genes: WP_038148007.1, WP_038145638.1, WP_038147599.1, WP_038142789.1, WP_038148729.1, WP_038148009.1

Subsystem: Nitrogen metabolism